Organism: Pseudomonas flexibilis. Proteins placed by automatic annotation (unreviewed entries).

Sub-pathway: 5-phospho-alpha-D-ribose 1-diphosphate from D-ribose 5-phosphate (route I)
Step 1 of 1: ribose-phosphate diphosphokinase (EC 2.7.6.1). Genes: prs (PT85_01070, A0A0B2DDG7)
  D-ribose 5-phosphate + ATP = 5-phospho-alpha-D-ribose 1-diphosphate + AMP + H(+) [RHEA:15609]

Sub-pathway: 5-phospho-alpha-D-ribose 1-diphosphate from D-ribose 5-phosphate (route II)
Step 3 of 3: ribose 1,5-bisphosphate phosphokinase (EC 2.7.4.23). Genes: phnN (PT85_12780, A0A0B3BND0)
  alpha-D-ribose 1,5-bisphosphate + ATP = 5-phospho-alpha-D-ribose 1-diphosphate + ADP [RHEA:20109]

Pathway: 5-phospho-alpha-D-ribose 1-diphosphate biosynthesis (metabolic intermediate biosynthesis) in Pseudomonas flexibilis.
